# Thiamine metabolism - Methanobrevibacter smithii
KEGG pathway msi00730
Organism: Methanobrevibacter smithii (Prokaryotes > Archaea > Methanobacteriota > Methanobrevibacter)
Derived from the reference map by orthology, which does not show that the pathway is active here.
Class: Metabolism > Metabolism of cofactors and vitamins

[Thiamine salvage pathway, HMP/HET => TMP (module M00899, complete in this genome)]
1) 5-(2-Hydroxyethyl)-4-methylthiazole => 4-Methyl-5-(2-phosphooxyethyl)thiazole. ATP + 5-(2-Hydroxyethyl)-4-methylthiazole <=> ADP + 4-Methyl-5-(2-phosphooxyethyl)thiazole (R04448, EC 2.7.1.50). Catalysed by hydroxyethylthiazole kinase: Msm_0916.
2) New starting compound: 4-Amino-5-hydroxymethyl-2-methylpyrimidine => 4-Amino-2-methyl-5-(phosphooxymethyl)pyrimidine. ATP + 4-Amino-5-hydroxymethyl-2-methylpyrimidine <=> ADP + 4-Amino-2-methyl-5-(phosphooxymethyl)pyrimidine (R03471, EC 2.7.1.49). Catalysed by hydroxymethylpyrimidine/phosphomethylpyrimidine kinase: Msm_0289.
3) 4-Amino-2-methyl-5-(phosphooxymethyl)pyrimidine => 4-Amino-5-hydroxymethyl-2-methylpyrimidine diphosphate. ATP + 4-Amino-2-methyl-5-(phosphooxymethyl)pyrimidine <=> ADP + 4-Amino-5-hydroxymethyl-2-methylpyrimidine diphosphate (R04509, EC 2.7.4.7). Catalysed by hydroxymethylpyrimidine/phosphomethylpyrimidine kinase: Msm_0289.
4) 4-Amino-5-hydroxymethyl-2-methylpyrimidine diphosphate + 4-Methyl-5-(2-phosphooxyethyl)thiazole => Thiamin monophosphate. 4-Amino-5-hydroxymethyl-2-methylpyrimidine diphosphate + 4-Methyl-5-(2-phosphooxyethyl)thiazole <=> Diphosphate + Thiamin monophosphate (R03223, EC 2.5.1.3). Catalysed by thiamine-phosphate pyrophosphorylase: Msm_0917.

[Thiamine biosynthesis, prokaryotes, AIR (+ DXP/tyrosine) => TMP/TPP (module M00127, partly present)]
1) Sulfur-carrier protein => Adenylyl-[sulfur-carrier protein]. Reaction R07459. No gene is listed for this step.
2) Adenylyl-[sulfur-carrier protein] => Thiocarboxy-[sulfur-carrier protein]. [Enzyme]-S-sulfanylcysteine + Adenylyl-[sulfur-carrier protein] + Reduced acceptor <=> AMP + Thiocarboxy-[sulfur-carrier protein] + [Enzyme]-cysteine + Acceptor (R07461, EC 2.8.1.4). Catalysed by tRNA uracil 4-sulfurtransferase: Msm_0617.
3) New starting compound: L-Tyrosine => Iminoglycine. Reaction R10246. No gene is listed for this step.
4) 1-Deoxy-D-xylulose 5-phosphate + Iminoglycine + Thiocarboxy-[sulfur-carrier protein] => 2-[(2R,5Z)-2-Carboxy-4-methylthiazol-5(2H)-ylidene]ethyl phosphate. Reaction R10247. No gene is listed for this step.
5) 2-[(2R,5Z)-2-Carboxy-4-methylthiazol-5(2H)-ylidene]ethyl phosphate => 2-(2-Carboxy-4-methylthiazol-5-yl)ethyl phosphate. Reaction R09977. No gene is listed for this step.
6) New starting compound: Aminoimidazole ribotide => 4-Amino-2-methyl-5-(phosphooxymethyl)pyrimidine. Aminoimidazole ribotide + S-Adenosyl-L-methionine <=> 4-Amino-2-methyl-5-(phosphooxymethyl)pyrimidine + 5'-Deoxyadenosine + L-Methionine + Formate + CO (R03472, EC 4.1.99.17). Catalysed by phosphomethylpyrimidine synthase: Msm_0644, Msm_1388.
7) 4-Amino-2-methyl-5-(phosphooxymethyl)pyrimidine => 4-Amino-5-hydroxymethyl-2-methylpyrimidine diphosphate. Reaction R04509 (Msm_0289), as in step 3 of module M00899.
8) 4-Amino-5-hydroxymethyl-2-methylpyrimidine diphosphate + 2-(2-Carboxy-4-methylthiazol-5-yl)ethyl phosphate => Thiamin monophosphate. 4-Amino-5-hydroxymethyl-2-methylpyrimidine diphosphate + 2-(2-Carboxy-4-methylthiazol-5-yl)ethyl phosphate <=> Thiamin monophosphate + Diphosphate + CO2 (R10712, EC 2.5.1.3). Catalysed by thiamine-phosphate pyrophosphorylase: Msm_0917.
9) Thiamin monophosphate => Thiamin diphosphate. ATP + Thiamin monophosphate <=> ADP + Thiamin diphosphate (R00617, EC 2.7.4.16). Catalysed by thiamine-monophosphate kinase: Msm_1283.

[Further reactions]
Thiamin diphosphate => Thiamin triphosphate. Thiamin diphosphate + ADP <=> Thiamin triphosphate + AMP (R11319, EC 2.7.4.3). Catalysed by adenylate kinase: Msm_0737.
[Enzyme]-cysteine + L-Cysteine => [Enzyme]-S-sulfanylcysteine. [Enzyme]-cysteine + L-Cysteine <=> [Enzyme]-S-sulfanylcysteine + L-Alanine (R07460, EC 2.8.1.7). Catalysed by cysteine desulfurase: Msm_0264.

[Modules complete in this genome]
Thiamine salvage pathway, HMP/HET => TMP (M00899)
